Tetrahydrofolate biosynthesis in Propionispora hippei DSM 15287

Class: Cofactor biosynthesis. Proteins placed by automatic annotation (unreviewed entries).

Sub-pathway: 2-amino-4-hydroxy-6-hydroxymethyl-7,8-dihydropteridine diphosphate from 7,8-dihydroneopterin triphosphate
Step 3 of 4: dihydroneopterin aldolase (EC 4.1.2.25). Genes: SAMN02745170_00802 (A0A1M6D0K1)
  7,8-dihydroneopterin = 6-hydroxymethyl-7,8-dihydropterin + glycolaldehyde [RHEA:10540]
Step 4 of 4: 2-amino-4-hydroxy-6-hydroxymethyldihydropteridine diphosphokinase (EC 2.7.6.3). Genes: SAMN02745170_00803 (A0A1M6D0P1)
  6-hydroxymethyl-7,8-dihydropterin + ATP = (7,8-dihydropterin-6-yl)methyl diphosphate + AMP + H(+) [RHEA:11412]

Sub-pathway: 7,8-dihydrofolate from 2-amino-4-hydroxy-6-hydroxymethyl-7,8-dihydropteridine diphosphate and 4-aminobenzoate
Step 1 of 2: dihydropteroate synthase (EC 2.5.1.15). Genes: SAMN02745170_00801 (A0A1M6D0G3)
  (7,8-dihydropterin-6-yl)methyl diphosphate + 4-aminobenzoate = 7,8-dihydropteroate + diphosphate [RHEA:19949]

Not placed at a step:
Other members. Genes: SAMN02745170_03265 (A0A1M6LZ30)
